Fructose and mannose metabolism - Cupriavidus necator N-1
KEGG pathway cnc00051
Organism: Cupriavidus necator N-1 (Prokaryotes > Bacteria > Betaproteobacteria > Cupriavidus)
Genes are placed on KEGG's reference pathway by orthology. The organism may not use every step.
Class: Metabolism > Carbohydrate metabolism

[GDP-Man biosynthesis, Fru-6P => GDP-Man (module M01000, complete in this genome)]
1. D-Fructose 6-phosphate <=> D-Mannose 6-phosphate. D-Mannose 6-phosphate <=> D-Fructose 6-phosphate (R00772, EC 5.3.1.8). Catalysed by mannose-1-phosphate guanylyltransferase / mannose-6-phosphate isomerase: manC (CNE_2c14060), manC (CNE_1c28550).
2. D-Mannose 6-phosphate <=> D-Mannose 1-phosphate (R01818, EC 5.4.2.8). Catalysed by phosphomannomutase / phosphoglucomutase: manB (CNE_1c28230).
3. D-Mannose 1-phosphate => GDP-mannose. GTP + D-Mannose 1-phosphate <=> Diphosphate + GDP-mannose (R00885, EC 2.7.7.13). Catalysed by mannose-1-phosphate guanylyltransferase / mannose-6-phosphate isomerase: manC.

[GDP-L-Fuc biosynthesis, GDP-Man => GDP-L-Fuc (module M01016, complete in this genome)]
1. GDP-mannose => GDP-4-dehydro-6-deoxy-D-mannose. GDP-mannose <=> GDP-4-dehydro-6-deoxy-D-mannose + H2O (R00888, EC 4.2.1.47). Catalysed by GDPmannose 4,6-dehydratase: rfbD (CNE_2c14050).
2. GDP-4-dehydro-6-deoxy-D-mannose => GDP-L-fucose. GDP-L-fucose + NADP+ <=> GDP-4-dehydro-6-deoxy-D-mannose + NADPH + H+ (R05692, EC 1.1.1.271). Catalysed by GDP-L-fucose synthase: fcl (CNE_2c14040).

[Further reactions]
  D-Fructose => D-Fructose 6-phosphate. ATP + D-Fructose <=> ADP + D-Fructose 6-phosphate (R00760, EC 2.7.1.4). Catalysed by fructokinase: frcK (CNE_2c15020).
  D-Fructose 1,6-bisphosphate => D-Fructose 6-phosphate. D-Fructose 1,6-bisphosphate + H2O <=> D-Fructose 6-phosphate + Orthophosphate (R00762, EC 3.1.3.11). Catalysed by fructose-1,6-bisphosphatase I / sedoheptulose-1,7-bisphosphatase: cbbF (CNE_2c13480); fructose-1,6-bisphosphatase I: fbp (CNE_1c09420).
  D-Fructose 1,6-bisphosphate <=> D-Glyceraldehyde 3-phosphate. D-Fructose 1,6-bisphosphate <=> Glycerone phosphate + D-Glyceraldehyde 3-phosphate (R01068, EC 4.1.2.13). Catalysed by fructose-bisphosphate aldolase, class I: fbaB (CNE_2c03050); fructose-bisphosphate aldolase, class II: fbaB (CNE_1c05950), cbbA (CNE_2c13420).
  D-Glyceraldehyde 3-phosphate <=> Glycerone phosphate (R01015, EC 5.3.1.1). Catalysed by triosephosphate isomerase (TIM): tpiA (CNE_1c09900).
  D-Fructose 1-phosphate <=> Glycerone phosphate + D-Glyceraldehyde (R02568, EC 4.1.2.13). Catalysed by fructose-bisphosphate aldolase, class I: fbaB; fructose-bisphosphate aldolase, class II: fbaB, cbbA.
  D-Mannose => D-Mannose 6-phosphate. Protein N(pi)-phospho-L-histidine + D-Mannose <=> Protein histidine + D-Mannose 6-phosphate (R02630, EC 2.7.1.191). Catalysed by mannose PTS system EIIA component: fruA (CNE_1c03400).
  L-Rhamnonate => 2-Dehydro-3-deoxy-L-rhamnonate. L-Rhamnonate <=> 2-Dehydro-3-deoxy-L-rhamnonate + H2O (R03774, EC 4.2.1.90). Catalysed by L-rhamnonate dehydratase: rhmD (CNE_BB1p11650).
  2-Dehydro-3-deoxy-L-rhamnonate => 2,4-Diketo-3-deoxy-L-fuconate. 2-Dehydro-3-deoxy-L-rhamnonate + NAD+ <=> 2,4-Diketo-3-deoxy-L-fuconate + NADH + H+ (R11339, EC 1.1.1.401). Catalysed by 2-dehydro-3-deoxy-L-rhamnonate dehydrogenase (NAD+): fabG7 (CNE_2c10320), fabG16 (CNE_BB1p11630).
  2,4-Diketo-3-deoxy-L-fuconate => (S)-Lactate. 2,4-Diketo-3-deoxy-L-fuconate + H2O <=> (S)-Lactate + Pyruvate (R10691, EC 3.7.1.26). Catalysed by 2,4-didehydro-3-deoxy-L-rhamnonate hydrolase: CNE_BB2p02200, CNE_1c00700, CNE_BB1p11620.
  L-Fucose => L-Fucono-1,5-lactone. L-Fucose + NAD+ <=> L-Fucono-1,5-lactone + NADH + H+ (R08926, EC 1.1.1.122). Catalysed by D-threo-aldose 1-dehydrogenase: pld2 (CNE_2c21340).

[Modules complete in this genome]
  GDP-L-Fuc biosynthesis, GDP-Man => GDP-L-Fuc (M01016)
  GDP-Man biosynthesis, Fru-6P => GDP-Man (M01000)
